Organism: Gordonia rhizosphera NBRC 16068. Proteins placed by automatic annotation (unreviewed entries).

Sub-pathway: 7,8-dihydroneopterin triphosphate from GTP
Step 1 of 1: GTP cyclohydrolase I (EC 3.5.4.16). Genes: folE (GORHZ_058_00140, K6WB02)
  GTP + H2O = 7,8-dihydroneopterin 3'-triphosphate + formate + H(+) [RHEA:17473]

Pathway: 7,8-dihydroneopterin triphosphate biosynthesis (cofactor biosynthesis) in Gordonia rhizosphera NBRC 16068.
